Protein export - Candidatus Rhabdochlamydia oedothoracis
KEGG pathway rhaw03060
Organism: Candidatus Rhabdochlamydia oedothoracis (Prokaryotes > Bacteria > Chlamydiota > Rhabdochlamydia)
The steps and any description are KEGG's general ones. This genome's genes are matched to them by orthology.
Class: Genetic Information Processing > Folding, sorting and degradation

[Genes]
  RHABOEDO_000439: Protein translocase subunit SecY [K03076]
  RHABOEDO_000809: Protein translocase subunit SecE [K03073]
  RHABOEDO_001050: Preprotein translocase SecG subunit [K03075]
  RHABOEDO_000366: Protein translocase subunit SecD [K12257]
  RHABOEDO_001683: Preprotein translocase subunit [K03210]
  RHABOEDO_000999: Membrane protein insertase YidC [K03217]
  RHABOEDO_000041: Protein translocase subunit SecA [K03070; EC 7.4.2.8]
  RHABOEDO_000704: Signal recognition particle protein [K03106; EC 3.6.5.4]
  RHABOEDO_001363: Signal recognition particle receptor FtsY [K03110]
  RHABOEDO_001263: Peptidase S24-like [K03100; EC 3.4.21.89]
  RHABOEDO_001727: Lipoprotein signal peptidase [K03101; EC 3.4.23.36]
